One subsystem of EMBL GEMs Legionella birminghamensis CDC 1407 AL 14, a genome-scale metabolic model of Legionella birminghamensis CDC 1407 AL 14: 90 reactions and 42 genes.
The model file names no subsystems; reactions are grouped by the subsystem or pathway that their identifiers have in BiGG, VMH, KEGG or MetaCyc, so a group may be only a fragment of its pathway.

reaction | equation | compartment | EC | gene rule | PMID
3,4DHBZ1t LPAREN pp RPAREN | H+ [periplasm] + 3,4-Dihydroxybenzoate [periplasm] <-> H+ [cytosol] + 3,4-Dihydroxybenzoate [cytosol] | several | - | - | -
4 hydroxyphenylacetate transport in via proton symport periplasm | H+ [periplasm] + 4-Hydroxyphenylacetate [periplasm] -> H+ [cytosol] + 4-Hydroxyphenylacetate [cytosol] | several | - | WP_058523283.1 or WP_058524499.1 | -
Adenine transport via proton symport (reversible) (periplasm) | Adenine [periplasm] + H+ [periplasm] <-> Adenine [cytosol] + H+ [cytosol] | several | - | WP_058523081.1 | -
L-arabinose transport via proton symport (periplasm) | L-Arabinose [periplasm] + H+ [periplasm] <-> L-Arabinose [cytosol] + H+ [cytosol] | several | - | WP_058522956.1 or WP_058524463.1 | -
L-arginine transport out via proton antiport (cytoplasm to periplasm) | L-Arginine [cytosol] + H+ [periplasm] -> H+ [cytosol] + L-Arginine [periplasm] | several | - | WP_058524362.1 | -
L-asparagine reversible transport via proton symport (periplasm) | L-Asparagine [periplasm] + H+ [periplasm] <-> L-Asparagine [cytosol] + H+ [cytosol] | several | - | - | -
Arsenite transporter via sodium antiport (periplasm) | Arsenite [cytosol] + Sodium [periplasm] -> Sodium [cytosol] + Arsenite [periplasm] | several | - | - | -
Arsenate reversible transport via symport (periplasm) | H+ [periplasm] + Arsenate [periplasm] <-> Arsenate [cytosol] + H+ [cytosol] | several | - | WP_058522604.1 | -
Calcium transport via ABC system (periplasm) | ATP [cytosol] + H2O [cytosol] + Calcium [periplasm] -> ADP [cytosol] + Calcium [cytosol] + H+ [cytosol] + Phosphate [cytosol] | several | 3.6.3.8 | WP_058522762.1 | -
L-Cysteinylglycine (Cys-Gly) transport via ABC system (periplasm) | ATP [cytosol] + H2O [cytosol] + Cys-Gly [periplasm] -> ADP [cytosol] + Cys-Gly [cytosol] + H+ [cytosol] + Phosphate [cytosol] | several | - | - | -
CITt kt | Citrate [periplasm] + H+ [periplasm] -> Citrate [cytosol] + H+ [cytosol] | several | - | WP_058524536.1 | -
CO2 transporter via diffusion (periplasm) | CO2 [periplasm] <-> CO2 [cytosol] | several | - | none (spontaneous) | -
L-carnitine outward transport (H+ antiport) | L-Carnitine [periplasm] + H+ [periplasm] <-> L-Carnitine [cytosol] + H+ [cytosol] | several | - | WP_058523420.1 or WP_065232797.1 | -
Crotonobetaine transport via ABC system (periplasm) | ATP [cytosol] + H2O [cytosol] + Crotonobetaine [periplasm] -> ADP [cytosol] + Crotonobetaine [cytosol] + H+ [cytosol] + Phosphate [cytosol] | several | - | - | -
Cronobetaine outward transport (H+ antiport) | Crotonobetaine [periplasm] + H+ [periplasm] <-> Crotonobetaine [cytosol] + H+ [cytosol] | several | - | WP_058523420.1 or WP_065232797.1 | -
Copper transport via ABC system (periplasm) | ATP [cytosol] + H2O [cytosol] + Cu2+ [periplasm] -> ADP [cytosol] + Cu2+ [cytosol] + H+ [cytosol] + Phosphate [cytosol] | several | 3.6.3.4 | WP_058523554.1 | -
Ethanol reversible transport via diffusion (periplasm) | Ethanol [periplasm] <-> Ethanol [cytosol] | several | - | none (spontaneous) | -
Fatty-acid--CoA ligase (isobutanoate transport via vectoral Co-A coupling) | ATP [cytosol] + CoA [cytosol] + H+ [periplasm] + Isobutyrate [periplasm] -> AMP [cytosol] + H+ [cytosol] + Diphosphate [cytosol] + Isobutyryl-CoA [cytosol] | several | - | - | -
Iron (III) transport via ABC system (GTP) (periplasm) | GTP [cytosol] + H2O [cytosol] + Fe3+ [periplasm] -> Fe3+ [cytosol] + GDP [cytosol] + H+ [cytosol] + Phosphate [cytosol] | several | - | WP_058524304.1 | -
Sn-glycerol-3-phosphocholine transport via ABC system (periplasm) | ATP [cytosol] + H2O [cytosol] + Sn-Glycero-3-phosphocholine [periplasm] -> ADP [cytosol] + Sn-Glycero-3-phosphocholine [cytosol] + H+ [cytosol] + Phosphate [cytosol] | several | - | WP_058524156.1 and WP_058524157.1 and WP_058524158.1 and WP_058524658.1 | -
Sn-glycerol-3-phosphoethanolamine transport via ABC system (periplasm) | ATP [cytosol] + H2O [cytosol] + Sn-Glycero-3-phosphoethanolamine [periplasm] -> ADP [cytosol] + Sn-Glycero-3-phosphoethanolamine [cytosol] + H+ [cytosol] + Phosphate [cytosol] | several | - | WP_058524156.1 and WP_058524157.1 and WP_058524158.1 and WP_058524658.1 | -
Sn-glycerol-3-phosphoglycerol transport via ABC system (periplasm) | ATP [cytosol] + H2O [cytosol] + Glycerophosphoglycerol [periplasm] -> ADP [cytosol] + Glycerophosphoglycerol [cytosol] + H+ [cytosol] + Phosphate [cytosol] | several | - | WP_058524156.1 and WP_058524157.1 and WP_058524158.1 and WP_058524658.1 | -
Sn-glycerol-3-phosphoethanolamine transport via ABC system (periplasm) | ATP [cytosol] + H2O [cytosol] + Sn-Glycero-3-phospho-1-inositol [periplasm] -> ADP [cytosol] + Sn-Glycero-3-phospho-1-inositol [cytosol] + H+ [cytosol] + Phosphate [cytosol] | several | - | WP_058524156.1 and WP_058524157.1 and WP_058524158.1 and WP_058524658.1 | -
Sn-glycerol-3-phosphoserine transport via ABC system (periplasm) | ATP [cytosol] + H2O [cytosol] + Glycerophosphoserine [periplasm] -> ADP [cytosol] + Glycerophosphoserine [cytosol] + H+ [cytosol] + Phosphate [cytosol] | several | - | WP_058524156.1 and WP_058524157.1 and WP_058524158.1 and WP_058524658.1 | -
D-galactose transport in via proton symport (periplasm) | D-Galactose [periplasm] + H+ [periplasm] -> D-Galactose [cytosol] + H+ [cytosol] | several | - | WP_058524463.1 | -
D-glucose transport in via proton symport (periplasm) | D-Glucose [periplasm] + H+ [periplasm] -> D-Glucose [cytosol] + H+ [cytosol] | several | - | WP_058524463.1 | -
4-aminobutyrate/glutamate antiport (periplasm) | 4-Aminobutanoate [cytosol] + L-Glutamate [periplasm] <-> L-Glutamate [cytosol] + 4-Aminobutanoate [periplasm] | several | - | WP_058524435.1 | -
Sn-Glycerol 2-phosphate transport via ABC system (periplasm) | ATP [cytosol] + H2O [cytosol] + Glycerol 2-phosphate [periplasm] -> ADP [cytosol] + Glycerol 2-phosphate [cytosol] + H+ [cytosol] + Phosphate [cytosol] | several | - | WP_058524156.1 and WP_058524157.1 and WP_058524158.1 and WP_058524658.1 | -
Sn-Glycerol 3-phosphate transport via ABC system (periplasm) | ATP [cytosol] + H2O [cytosol] + Glycerol 3-phosphate [periplasm] -> ADP [cytosol] + Glycerol 3-phosphate [cytosol] + H+ [cytosol] + Phosphate [cytosol] | several | 3.6.3.20 | WP_058524156.1 and WP_058524157.1 and WP_058524158.1 and WP_058524658.1 | -
Glycerol transport via channel (periplasm) | Glycerol [cytosol] <-> Glycerol [periplasm] | several | - | none (spontaneous) | -
Glutathione export via ABC system (cytoplasm to periplasm) | ATP [cytosol] + Reduced glutathione [cytosol] + H2O [cytosol] -> ADP [cytosol] + H+ [cytosol] + Phosphate [cytosol] + Reduced glutathione [periplasm] | several | - | WP_058523694.1 | -
H2O transport via diffusion (periplasm) | H2O [periplasm] <-> H2O [cytosol] | several | - | WP_058524318.1 (can also be spontaneous) | -
KDO(2)-lipid IV A transport via ABC system (periplasm) | ATP [cytosol] + H2O [cytosol] + KDO(2)-lipid IV(A) [cytosol] -> ADP [cytosol] + H+ [cytosol] + Phosphate [cytosol] + KDO(2)-lipid IV(A) [periplasm] | several | - | WP_058522370.1 or WP_058523203.1 | -
Methanol reversible transport via diffusion (periplasm) | Methanol [periplasm] <-> Methanol [cytosol] | several | - | none (spontaneous) | -
Methanesulfonate transport via ABC system (periplasm) | ATP [cytosol] + H2O [cytosol] + Methanesulfonate [periplasm] -> ADP [cytosol] + H+ [cytosol] + Methanesulfonate [cytosol] + Phosphate [cytosol] | several | - | - | -
Oxalate:Formate antiporter (periplasm) | Formate [cytosol] + Oxalate [periplasm] <-> Oxalate [cytosol] + Formate [periplasm] | several | - | - | -
Phosphatidate transport via ABC system (n-C12:0, periplasm) | ATP [cytosol] + H2O [cytosol] + 1,2-didodecanoyl-sn-glycerol 3-phosphate [cytosol] -> ADP [cytosol] + H+ [cytosol] + Phosphate [cytosol] + 1,2-didodecanoyl-sn-glycerol 3-phosphate [periplasm] | several | - | WP_058522370.1 or WP_058523203.1 | -
Phosphatidate transport via ABC system (n-C14:0, periplasm) | ATP [cytosol] + H2O [cytosol] + 1,2-ditetradecanoyl-sn-glycerol 3-phosphate [cytosol] -> ADP [cytosol] + H+ [cytosol] + Phosphate [cytosol] + 1,2-ditetradecanoyl-sn-glycerol 3-phosphate [periplasm] | several | - | WP_058522370.1 or WP_058523203.1 | -
Phosphatidate transport via ABC system (n-C14:1, periplasm) | ATP [cytosol] + H2O [cytosol] + 1,2-ditetradec-7-enoyl-sn-glycerol 3-phosphate [cytosol] -> ADP [cytosol] + H+ [cytosol] + Phosphate [cytosol] + 1,2-ditetradec-7-enoyl-sn-glycerol 3-phosphate [periplasm] | several | - | WP_058522370.1 or WP_058523203.1 | -
Phosphatidate transport via ABC system (n-C16:0, periplasm) | ATP [cytosol] + H2O [cytosol] + 1,2-dihexadecanoyl-sn-glycerol 3-phosphate [cytosol] -> ADP [cytosol] + H+ [cytosol] + Phosphate [cytosol] + 1,2-dihexadecanoyl-sn-glycerol 3-phosphate [periplasm] | several | - | WP_058522370.1 or WP_058523203.1 | -
Phosphatidate transport via ABC system (n-C16:1, periplasm) | ATP [cytosol] + H2O [cytosol] + 1,2-dihexadec-9-enoyl-sn-glycerol 3-phosphate [cytosol] -> ADP [cytosol] + H+ [cytosol] + Phosphate [cytosol] + 1,2-dihexadec-9-enoyl-sn-glycerol 3-phosphate [periplasm] | several | - | WP_058522370.1 or WP_058523203.1 | -
Phosphatidate transport via ABC system (n-C18:0, periplasm) | ATP [cytosol] + H2O [cytosol] + 1,2-dioctadecanoyl-sn-glycerol 3-phosphate [cytosol] -> ADP [cytosol] + H+ [cytosol] + Phosphate [cytosol] + 1,2-dioctadecanoyl-sn-glycerol 3-phosphate [periplasm] | several | - | WP_058522370.1 or WP_058523203.1 | -
Phosphatidate transport via ABC system (n-C18:1, periplasm) | ATP [cytosol] + H2O [cytosol] + 1,2-dioctadec-11-enoyl-sn-glycerol 3-phosphate [cytosol] -> ADP [cytosol] + H+ [cytosol] + Phosphate [cytosol] + 1,2-dioctadec-11-enoyl-sn-glycerol 3-phosphate [periplasm] | several | - | WP_058522370.1 or WP_058523203.1 | -
Phosphatidylethanolamine transport via ABC system (n-C12:0, periplasm) | ATP [cytosol] + H2O [cytosol] + Phosphatidylethanolamine (didodecanoyl, n-C12:0) [cytosol] -> ADP [cytosol] + H+ [cytosol] + Phosphate [cytosol] + Phosphatidylethanolamine (didodecanoyl, n-C12:0) [periplasm] | several | - | WP_058522370.1 or WP_058523203.1 | -
Phosphatidylethanolamine transport via ABC system (n-C14:0, periplasm) | ATP [cytosol] + H2O [cytosol] + Phosphatidylethanolamine (ditetradecanoyl, n-C14:0) [cytosol] -> ADP [cytosol] + H+ [cytosol] + Phosphate [cytosol] + Phosphatidylethanolamine (ditetradecanoyl, n-C14:0) [periplasm] | several | - | WP_058522370.1 or WP_058523203.1 | -
Phosphatidylethanolamine transport via ABC system (n-C14:1, periplasm) | ATP [cytosol] + H2O [cytosol] + Phosphatidylethanolamine (ditetradec-7-enoyl, n-C14:1) [cytosol] -> ADP [cytosol] + H+ [cytosol] + Phosphate [cytosol] + Phosphatidylethanolamine (ditetradec-7-enoyl, n-C14:1) [periplasm] | several | - | WP_058522370.1 or WP_058523203.1 | -
Phosphatidylethanolamine transport via ABC system (n-C16:0, periplasm) | ATP [cytosol] + H2O [cytosol] + Phosphatidylethanolamine (dihexadecanoyl, n-C16:0) [cytosol] -> ADP [cytosol] + H+ [cytosol] + Phosphate [cytosol] + Phosphatidylethanolamine (dihexadecanoyl, n-C16:0) [periplasm] | several | - | WP_058522370.1 or WP_058523203.1 | -
Phosphatidylethanolamine transport via ABC system (n-C16:1, periplasm) | ATP [cytosol] + H2O [cytosol] + Phosphatidylethanolamine (dihexadec-9enoyl, n-C16:1) [cytosol] -> ADP [cytosol] + H+ [cytosol] + Phosphate [cytosol] + Phosphatidylethanolamine (dihexadec-9enoyl, n-C16:1) [periplasm] | several | - | WP_058522370.1 or WP_058523203.1 | -
Phosphatidylethanolamine transport via ABC system (n-C18:0, periplasm) | ATP [cytosol] + H2O [cytosol] + Phosphatidylethanolamine (dioctadecanoyl, n-C18:0) [cytosol] -> ADP [cytosol] + H+ [cytosol] + Phosphate [cytosol] + Phosphatidylethanolamine (dioctadecanoyl, n-C18:0) [periplasm] | several | - | WP_058522370.1 or WP_058523203.1 | -
Phosphatidylethanolamine transport via ABC system (n-C18:1, periplasm) | ATP [cytosol] + H2O [cytosol] + Phosphatidylethanolamine (dioctadec-11-enoyl, n-C18:1) [cytosol] -> ADP [cytosol] + H+ [cytosol] + Phosphate [cytosol] + Phosphatidylethanolamine (dioctadec-11-enoyl, n-C18:1) [periplasm] | several | - | WP_058522370.1 or WP_058523203.1 | -
Phosphatidylglycerol transport via ABC system (n-C12:0, periplasm) | ATP [cytosol] + H2O [cytosol] + Phosphatidylglycerol (didodecanoyl, n-C12:0) [cytosol] -> ADP [cytosol] + H+ [cytosol] + Phosphate [cytosol] + Phosphatidylglycerol (didodecanoyl, n-C12:0) [periplasm] | several | - | WP_058522370.1 or WP_058523203.1 | -
Phosphatidylglycerol transport via ABC system (n-C14:0, periplasm) | ATP [cytosol] + H2O [cytosol] + Phosphatidylglycerol (ditetradecanoyl, n-C14:0) [cytosol] -> ADP [cytosol] + H+ [cytosol] + Phosphate [cytosol] + Phosphatidylglycerol (ditetradecanoyl, n-C14:0) [periplasm] | several | - | WP_058522370.1 or WP_058523203.1 | -
Phosphatidylglycerol transport via ABC system (n-C14:1, periplasm) | ATP [cytosol] + H2O [cytosol] + Phosphatidylglycerol (ditetradec-7-enoyl, n-C14:1) [cytosol] -> ADP [cytosol] + H+ [cytosol] + Phosphate [cytosol] + Phosphatidylglycerol (ditetradec-7-enoyl, n-C14:1) [periplasm] | several | - | WP_058522370.1 or WP_058523203.1 | -
Phosphatidylglycerol transport via ABC system (n-C16:0, periplasm) | ATP [cytosol] + H2O [cytosol] + Phosphatidylglycerol (dihexadecanoyl, n-C16:0) [cytosol] -> ADP [cytosol] + H+ [cytosol] + Phosphate [cytosol] + Phosphatidylglycerol (dihexadecanoyl, n-C16:0) [periplasm] | several | - | WP_058522370.1 or WP_058523203.1 | -
Phosphatidylglycerol transport via ABC system (n-C16:1, periplasm) | ATP [cytosol] + H2O [cytosol] + Phosphatidylglycerol (dihexadec-9-enoyl, n-C16:1) [cytosol] -> ADP [cytosol] + H+ [cytosol] + Phosphate [cytosol] + Phosphatidylglycerol (dihexadec-9-enoyl, n-C16:1) [periplasm] | several | - | WP_058522370.1 or WP_058523203.1 | -
Phosphatidylglycerol transport via ABC system (n-C18:0, periplasm) | ATP [cytosol] + H2O [cytosol] + Phosphatidylglycerol (dioctadecanoyl, n-C18:0) [cytosol] -> ADP [cytosol] + H+ [cytosol] + Phosphate [cytosol] + Phosphatidylglycerol (dioctadecanoyl, n-C18:0) [periplasm] | several | - | WP_058522370.1 or WP_058523203.1 | -
Phosphatidylglycerol transport via ABC system (n-C18:1, periplasm) | ATP [cytosol] + H2O [cytosol] + Phosphatidylglycerol (dioctadec-11-enoyl, n-C18:1) [cytosol] -> ADP [cytosol] + H+ [cytosol] + Phosphate [cytosol] + Phosphatidylglycerol (dioctadec-11-enoyl, n-C18:1) [periplasm] | several | - | WP_058522370.1 or WP_058523203.1 | -
Phosphatidylglycerophosphate transport via ABC system (n-C12:0, periplasm) | ATP [cytosol] + H2O [cytosol] + Phosphatidylglycerophosphate (didodecanoyl, n-C12:0) [cytosol] -> ADP [cytosol] + H+ [cytosol] + Phosphate [cytosol] + Phosphatidylglycerophosphate (didodecanoyl, n-C12:0) [periplasm] | several | - | WP_058522370.1 or WP_058523203.1 | -
Phosphatidylglycerophosphate transport via ABC system (n-C14:0, periplasm) | ATP [cytosol] + H2O [cytosol] + Phosphatidylglycerophosphate (ditetradecanoyl, n-C14:0) [cytosol] -> ADP [cytosol] + H+ [cytosol] + Phosphate [cytosol] + Phosphatidylglycerophosphate (ditetradecanoyl, n-C14:0) [periplasm] | several | - | WP_058522370.1 or WP_058523203.1 | -
Phosphatidylglycerophosphate transport via ABC system (n-C14:1, periplasm) | ATP [cytosol] + H2O [cytosol] + Phosphatidylglycerophosphate (ditetradec-7-enoyl, n-C14:1) [cytosol] -> ADP [cytosol] + H+ [cytosol] + Phosphate [cytosol] + Phosphatidylglycerophosphate (ditetradec-7-enoyl, n-C14:1) [periplasm] | several | - | WP_058522370.1 or WP_058523203.1 | -
Phosphatidylglycerophosphate transport via ABC system (n-C16:0, periplasm) | ATP [cytosol] + H2O [cytosol] + Phosphatidylglycerophosphate (dihexadecanoyl, n-C16:0) [cytosol] -> ADP [cytosol] + H+ [cytosol] + Phosphate [cytosol] + Phosphatidylglycerophosphate (dihexadecanoyl, n-C16:0) [periplasm] | several | - | WP_058522370.1 or WP_058523203.1 | -
Phosphatidylglycerophosphate transport via ABC system (n-C16:1, periplasm) | ATP [cytosol] + H2O [cytosol] + Phosphatidylglycerophosphate (dihexadec-9-enoyl, n-C16:1) [cytosol] -> ADP [cytosol] + H+ [cytosol] + Phosphate [cytosol] + Phosphatidylglycerophosphate (dihexadec-9-enoyl, n-C16:1) [periplasm] | several | - | WP_058522370.1 or WP_058523203.1 | -
Phosphatidylglycerophosphate transport via ABC system (n-C18:0, periplasm) | ATP [cytosol] + H2O [cytosol] + Phosphatidylglycerophosphate (dioctadecanoyl, n-C18:0) [cytosol] -> ADP [cytosol] + H+ [cytosol] + Phosphate [cytosol] + Phosphatidylglycerophosphate (dioctadecanoyl, n-C18:0) [periplasm] | several | - | WP_058522370.1 or WP_058523203.1 | -
Phosphatidylglycerophosphate transport via ABC system (n-C18:1, periplasm) | ATP [cytosol] + H2O [cytosol] + Phosphatidylglycerophosphate (dioctadec-11-enoyl, n-C18:1) [cytosol] -> ADP [cytosol] + H+ [cytosol] + Phosphate [cytosol] + Phosphatidylglycerophosphate (dioctadec-11-enoyl, n-C18:1) [periplasm] | several | - | WP_058522370.1 or WP_058523203.1 | -
Phosphate transport in via three Na+ symporter (periplasm) | 3 Sodium [periplasm] + Phosphate [periplasm] -> 3 Sodium [cytosol] + Phosphate [cytosol] | several | - | - | -
H+/Propionate symporter (periplasm) | H+ [periplasm] + Propionate (n-C3:0) [periplasm] -> H+ [cytosol] + Propionate (n-C3:0) [cytosol] | several | - | - | -
L-Prolinylglycine (Pro-Gly) transport via ABC system (periplasm) | ATP [cytosol] + H2O [cytosol] + L-Prolinylglycine [periplasm] -> ADP [cytosol] + H+ [cytosol] + Phosphate [cytosol] + L-Prolinylglycine [cytosol] | several | - | - | -
L-proline reversible transport via proton symport (periplasm) | H+ [periplasm] + L-Proline [periplasm] <-> H+ [cytosol] + L-Proline [cytosol] | several | - | WP_058523420.1 or WP_065232797.1 | -
Putrescine transport via ABC system (periplasm) | ATP [cytosol] + H2O [cytosol] + Putrescine [periplasm] -> ADP [cytosol] + H+ [cytosol] + Phosphate [cytosol] + Putrescine [cytosol] | several | 3.6.3.31 | WP_058522287.1 and WP_058522288.1 and WP_058522289.1 and WP_058522290.1 | -
Salmochelin S4 transport via ABC system periplasm | ATP [cytosol] + H2O [cytosol] + Salmochelin-S4 [cytosol] -> ADP [cytosol] + H+ [cytosol] + Phosphate [cytosol] + Salmochelin-S4 [periplasm] | several | - | WP_058524103.1 | -
L-serine reversible transport via proton symport (periplasm) | H+ [periplasm] + L-Serine [periplasm] <-> H+ [cytosol] + L-Serine [cytosol] | several | - | WP_058524268.1 | -
Spermidine transport via ABC system (periplasm) | ATP [cytosol] + H2O [cytosol] + Spermidine [periplasm] -> ADP [cytosol] + H+ [cytosol] + Phosphate [cytosol] + Spermidine [cytosol] | several | 3.6.3.31 | WP_058522287.1 and WP_058522288.1 and WP_058522289.1 and WP_058522290.1 | -
UHBZ1t LPAREN pp RPAREN | H+ [periplasm] + 4-Hydroxybenzoate [periplasm] <-> 4-Hydroxybenzoate [cytosol] + H+ [cytosol] | several | - | - | -
Cadmium (Cd+2) transport out via proton antiport (periplasm) | Cadmium [cytosol] + H+ [periplasm] + Potassium [periplasm] -> H+ [cytosol] + Potassium [cytosol] + Cadmium [periplasm] | several | - | (WP_058523713.1 and WP_058523714.1 and WP_058523997.1 and WP_083503122.1) or (WP_058523713.1 and WP_058523714.1 and WP_065232791.1 and WP_083503122.1) | -
Ammonium transport out via K+ antiport (periplasm) | Potassium [cytosol] + Ammonium [periplasm] -> Ammonium [cytosol] + Potassium [periplasm] | several | - | WP_058525074.1 | -
Cobalt transport out via proton antiporter (periplasm) | Co2+ [cytosol] + H+ [periplasm] + Potassium [periplasm] -> H+ [cytosol] + Potassium [cytosol] + Co2+ [periplasm] | several | - | (WP_058523713.1 and WP_058523714.1 and WP_058523997.1 and WP_083503122.1) or (WP_058523713.1 and WP_058523714.1 and WP_065232791.1 and WP_083503122.1) | -
Iron(II) transport out via antiport (periplasm) | Fe2+ [cytosol] + H+ [periplasm] + Potassium [periplasm] -> H+ [cytosol] + Potassium [cytosol] + Fe2+ [periplasm] | several | - | (WP_058523713.1 and WP_058523714.1 and WP_058523997.1 and WP_083503122.1) or (WP_058523713.1 and WP_058523714.1 and WP_065232791.1 and WP_083503122.1) | -
Iron (II) transport via ABC system (GTP) (periplasm) | GTP [cytosol] + H2O [cytosol] + Fe2+ [periplasm] -> Fe2+ [cytosol] + GDP [cytosol] + H+ [cytosol] + Phosphate [cytosol] | several | - | WP_058524304.1 | -
Nickel transport out via antiport (periplasm) | Nickel [cytosol] + H+ [periplasm] + Potassium [periplasm] -> H+ [cytosol] + Potassium [cytosol] + Nickel [periplasm] | several | - | (WP_058523713.1 and WP_058523714.1 and WP_058523997.1 and WP_083503122.1) or (WP_058523713.1 and WP_058523714.1 and WP_065232791.1 and WP_083503122.1) | -
Zinc transport out via antiport (periplasm) | Zinc [cytosol] + H+ [periplasm] + Potassium [periplasm] -> H+ [cytosol] + Potassium [cytosol] + Zinc [periplasm] | several | - | (WP_058523713.1 and WP_058523714.1 and WP_058523997.1 and WP_083503122.1) or (WP_058523713.1 and WP_058523714.1 and WP_065232791.1 and WP_083503122.1) | -
D-carnitine outward transport (H+ antiport) | D-Carnitine [periplasm] + H+ [periplasm] <-> D-Carnitine [cytosol] + H+ [cytosol] | several | - | WP_058523420.1 or WP_065232797.1 | -
L-carnitine/D-carnitine antiporter (periplasm) | D-Carnitine [cytosol] + L-Carnitine [periplasm] -> L-Carnitine [cytosol] + D-Carnitine [periplasm] | several | - | - | -
L-cysteine uptake via ABC system (periplasm) | ATP [cytosol] + H2O [cytosol] + L-Cysteine [periplasm] -> ADP [cytosol] + L-Cysteine [cytosol] + H+ [cytosol] + Phosphate [cytosol] | several | 3.6.3.21 | - | -
L-cysteine export via facilitated transport | L-Cysteine [cytosol] -> L-Cysteine [periplasm] | several | - | WP_065232865.1 | -
D-arabinose transport via proton symport (periplasm) | H+ [periplasm] + D Arabinose [periplasm] -> H+ [cytosol] + D Arabinose [cytosol] | several | - | WP_058522956.1 or WP_058523592.1 or WP_058524463.1 | -
D-arabinose transport via proton antiport (periplasm) | H+ [periplasm] + D Arabinose [cytosol] -> H+ [cytosol] + D Arabinose [periplasm] | several | - | - | -
Indole transport via proton symport, irreversible (periplasm) | H+ [cytosol] + Indole [cytosol] -> H+ [periplasm] + Indole [periplasm] | several | - | WP_058524804.1 or (WP_058524804.1 and WP_058524805.1) or (WP_058523126.1 and WP_058524632.1 and WP_058524804.1) or (WP_058524632.1 and WP_058524804.1 and WP_058524805.1) | -
Indole transport via proton symport, reversible (periplasm) | H+ [periplasm] + Indole [periplasm] <-> H+ [cytosol] + Indole [cytosol] | several | - | WP_058523709.1 | -
L-lysine transport in via proton symport (periplasm) | H+ [periplasm] + L-Lysine [periplasm] -> H+ [cytosol] + L-Lysine [cytosol] | several | - | WP_058524900.1 | -
L-lysine transport out via proton antiport (cytoplasm to periplasm) | L-Lysine [cytosol] + H+ [periplasm] -> H+ [cytosol] + L-Lysine [periplasm] | several | - | WP_058524362.1 | -

Subsystem: Transport, Inner Membrane